# Bacterial chemotaxis - Candidatus Nitrospira neomarina
KEGG pathway nneo02030
Organism: Candidatus Nitrospira neomarina (Prokaryotes > Bacteria > Nitrospirota > Nitrospira)
Projected from a reference pathway through KEGG orthologs, so not all of it need apply to this organism.
Only part of this genome's gene assignments is listed here.
Class: Cellular Processes > Cell motility

## Interactions and regulation (reference wiring, genes placed by orthology)
- PQG83_03280 [cheA]/PQG83_03355 [cheA] activates PQG83_00070 [cheY] group (PQG83_00070 [cheY], PQG83_00750 [cheY], PQG83_02570 [cheY], PQG83_03270 [cheY], PQG83_03345 [cheY], PQG83_07865 [cheY], PQG83_14290 [cheY], PQG83_14380 [cheY], PQG83_14735 [cheY], PQG83_16755 [cheY]), PQG83_02660 [cheB]/PQG83_03315 [cheB]/PQG83_02650 [cheBR] and PQG83_03360 [cheV] by phosphorylation.
- PQG83_02660 [cheB]/PQG83_03315 [cheB]/PQG83_02650 [cheBR] activates and inhibits PQG83_03290 [mcp] by demethylation.
- PQG83_03290 [mcp] activates the complex of PQG83_03385 [cheW] + PQG83_03280 [cheA]/PQG83_03355 [cheA].
- PQG83_00070 [cheY] group acts indirectly on the complex of fliN + fliM + fliG.
- PQG83_03310 [cheD] activates PQG83_03290 [mcp].
- PQG83_03305 [cheR]/PQG83_03320 [cheR]/PQG83_02650 [cheBR] activates and inhibits PQG83_03290 [mcp] by methylation.
- fliN inhibits PQG83_00070 [cheY] group by dephosphorylation.

## Genes
- PQG83_03305: protein-glutamate O-methyltransferase [K00575; EC 2.1.1.80]
- PQG83_03320: protein-glutamate O-methyltransferase CheR [K00575; EC 2.1.1.80]
- fliG (PQG83_03150): flagellar motor switch protein FliG [K02410]
- fliM (PQG83_03195): flagellar motor switch protein FliM [K02416]
- fliN (PQG83_03200): flagellar motor switch protein FliN [K02417]
- PQG83_03290: methyl-accepting chemotaxis protein [K03406]
- PQG83_03280: chemotaxis protein CheA [K03407; EC 2.7.13.3]
- PQG83_03355: chemotaxis protein CheA [K03407; EC 2.7.13.3]
- PQG83_03385: chemotaxis protein CheW [K03408]
- PQG83_03310: chemoreceptor glutamine deamidase CheD [K03411; EC 3.5.1.44]
- PQG83_02660: chemotaxis protein CheB [K03412; EC 3.1.1.61, 3.5.1.44]
- PQG83_03315: chemotaxis response regulator protein-glutamate methylesterase [K03412; EC 3.1.1.61, 3.5.1.44]
- PQG83_00070: response regulator [K03413]
- PQG83_00750: response regulator [K03413]
- PQG83_02570: response regulator [K03413]
- PQG83_03270: response regulator [K03413]
- PQG83_03345: chemotaxis response regulator CheY [K03413]
- PQG83_07865: response regulator [K03413]
- PQG83_14290: response regulator [K03413]
- PQG83_14380: response regulator [K03413]
- PQG83_14735: response regulator [K03413]
- PQG83_16755: response regulator [K03413]
- PQG83_03360: chemotaxis protein [K03415]
- PQG83_02650: chemotaxis protein CheB [K13924; EC 2.1.1.80, 3.1.1.61]
